Organism: Azospirillum thermophilum. Proteins placed by automatic annotation (unreviewed entries).

Sub-pathway: formate from formaldehyde (glutathione route)
Step 1 of 3: S-(hydroxymethyl)glutathione synthase (EC 4.4.1.22). Genes: gfa (DEW08_23520, A0A2S2CX70)
  S-(hydroxymethyl)glutathione = glutathione + formaldehyde [RHEA:22488]

Pathway: formaldehyde degradation (one-carbon metabolism) in Azospirillum thermophilum.
